Protein translocation > nucleus > nucleocytoplasmic transport > nuclear transport receptor activities > export karyopherin (XPO2)
Spirodela polyrhiza, MapMan bin assignment (MapMan store resource 545)

Identifier: 23.5.2.1.8
Parent bin: Protein translocation > nucleus > nucleocytoplasmic transport > nuclear transport receptor activities

Genes assigned to this bin (1):
- spipo8g0025100
